Polypeptide chain elongation in Alcanivorax profundi

Class: Protein biosynthesis. Proteins placed by automatic annotation (unreviewed entries).

Other members. Genes: efp (D4A39_06015, A0A418XYC9)
